L-tryptophan biosynthesis in Photobacterium gaetbulicola Gung47

Class: Amino-acid biosynthesis. Proteins placed by automatic annotation (unreviewed entries).

Sub-pathway: L-tryptophan from chorismate
Step 1 of 5: anthranilate synthase (EC 4.1.3.27). Genes: H744_2c2712 (A0A0C5WQE6)
  chorismate + L-glutamine = anthranilate + pyruvate + L-glutamate + H(+) [RHEA:21732]
Step 2 of 5: anthranilate phosphoribosyltransferase (EC 2.4.2.18). Genes: trpD (H744_2c2714, A0A0C5X203)
  N-(5-phospho-beta-D-ribosyl)anthranilate + diphosphate = 5-phospho-alpha-D-ribose 1-diphosphate + anthranilate [RHEA:11768]
Step 4 of 5: indole-3-glycerol-phosphate synthase (EC 4.1.1.48); phosphoribosylanthranilate isomerase (EC 5.3.1.24). Genes: trpF (H744_2c2715, A0A0C5WCF8)
  1-(2-carboxyphenylamino)-1-deoxy-D-ribulose 5-phosphate + H(+) = (1S,2R)-1-C-(indol-3-yl)glycerol 3-phosphate + CO2 + H2O [RHEA:23476]
  N-(5-phospho-beta-D-ribosyl)anthranilate = 1-(2-carboxyphenylamino)-1-deoxy-D-ribulose 5-phosphate [RHEA:21540]
Step 5 of 5: tryptophan synthase (EC 4.2.1.20). Genes: trpA (H744_2c2717, A0A0C5WQE8), trpB (H744_2c2716, A0A0C5WSL3), trpB (H744_1c1382, A0A0C5WTP2)
  (1S,2R)-1-C-(indol-3-yl)glycerol 3-phosphate + L-serine = D-glyceraldehyde 3-phosphate + L-tryptophan + H2O [RHEA:10532]
